A KEGG organism pathway
Organism: Acinetobacter larvae (Prokaryotes > Bacteria > other Gammaproteobacteria > Acinetobacter)
Projected from a reference pathway through KEGG orthologs, so not all of it need apply to this organism.

Reaction sequence 1 (genes listed for only part of it):
Step 1: Palmitoyl-CoA => trans-Hexadec-2-enoyl-CoA. Palmitoyl-CoA + FAD <=> trans-Hexadec-2-enoyl-CoA + FADH2 (R01279, EC 1.3.8.7). Catalysed by acyl-CoA dehydrogenase: BFG52_08675.
Step 2: trans-Hexadec-2-enoyl-CoA <=> (S)-3-Hydroxyhexadecanoyl-CoA. (S)-3-Hydroxyhexadecanoyl-CoA <=> trans-Hexadec-2-enoyl-CoA + H2O (R04738, EC 4.2.1.17). Catalysed by enoyl-CoA hydratase: BFG52_06520; 3-hydroxyacyl-CoA dehydrogenase / enoyl-CoA hydratase / 3-hydroxybutyryl-CoA epimerase / enoyl-CoA isomerase: BFG52_14970.
Step 3: (S)-3-Hydroxyhexadecanoyl-CoA <=> 3-Oxopalmitoyl-CoA. (S)-3-Hydroxyhexadecanoyl-CoA + NAD+ <=> 3-Oxopalmitoyl-CoA + NADH + H+ (R04737, EC 1.1.1.35). Catalysed by 3-hydroxyacyl-CoA dehydrogenase / enoyl-CoA hydratase / 3-hydroxybutyryl-CoA epimerase / enoyl-CoA isomerase: BFG52_14970.
Step 4: 3-Oxopalmitoyl-CoA <=> Tetradecanoyl-CoA + Acetyl-CoA. Tetradecanoyl-CoA + Acetyl-CoA <=> CoA + 3-Oxopalmitoyl-CoA (R03991, EC 2.3.1.16). Catalysed by acetyl-CoA acyltransferase: fadA (BFG52_14975).
Step 5: Tetradecanoyl-CoA => trans-Tetradec-2-enoyl-CoA. Tetradecanoyl-CoA + FAD <=> trans-Tetradec-2-enoyl-CoA + FADH2 (R03990, EC 1.3.8.7). Catalysed by acyl-CoA dehydrogenase: BFG52_08675.
Step 6: trans-Tetradec-2-enoyl-CoA <=> (S)-3-Hydroxytetradecanoyl-CoA. (S)-3-Hydroxytetradecanoyl-CoA <=> trans-Tetradec-2-enoyl-CoA + H2O (R04740, EC 4.2.1.17). Catalysed by enoyl-CoA hydratase: BFG52_06520; 3-hydroxyacyl-CoA dehydrogenase / enoyl-CoA hydratase / 3-hydroxybutyryl-CoA epimerase / enoyl-CoA isomerase: BFG52_14970.
Step 7: (S)-3-Hydroxytetradecanoyl-CoA <=> 3-Oxotetradecanoyl-CoA. (S)-3-Hydroxytetradecanoyl-CoA + NAD+ <=> 3-Oxotetradecanoyl-CoA + NADH (R04739, EC 1.1.1.35). Catalysed by 3-hydroxyacyl-CoA dehydrogenase / enoyl-CoA hydratase / 3-hydroxybutyryl-CoA epimerase / enoyl-CoA isomerase: BFG52_14970.
Step 8: 3-Oxotetradecanoyl-CoA <=> Lauroyl-CoA + Acetyl-CoA. Lauroyl-CoA + Acetyl-CoA <=> CoA + 3-Oxotetradecanoyl-CoA (R03858, EC 2.3.1.16). Catalysed by acetyl-CoA acyltransferase: fadA.
Step 9: Lauroyl-CoA => 2-trans-Dodecenoyl-CoA. Lauroyl-CoA + FAD <=> 2-trans-Dodecenoyl-CoA + FADH2 (R03857, EC 1.3.8.7). Catalysed by acyl-CoA dehydrogenase: BFG52_08675.
Step 10: 2-trans-Dodecenoyl-CoA <=> (S)-3-Hydroxydodecanoyl-CoA. (S)-3-Hydroxydodecanoyl-CoA <=> 2-trans-Dodecenoyl-CoA + H2O (R04170, EC 4.2.1.17). Catalysed by enoyl-CoA hydratase: BFG52_06520; 3-hydroxyacyl-CoA dehydrogenase / enoyl-CoA hydratase / 3-hydroxybutyryl-CoA epimerase / enoyl-CoA isomerase: BFG52_14970.
Step 11: (S)-3-Hydroxydodecanoyl-CoA <=> 3-Oxododecanoyl-CoA. (S)-3-Hydroxydodecanoyl-CoA + NAD+ <=> 3-Oxododecanoyl-CoA + NADH + H+ (R04741, EC 1.1.1.35). Catalysed by 3-hydroxyacyl-CoA dehydrogenase / enoyl-CoA hydratase / 3-hydroxybutyryl-CoA epimerase / enoyl-CoA isomerase: BFG52_14970.
Step 12: 3-Oxododecanoyl-CoA <=> Decanoyl-CoA + Acetyl-CoA. Decanoyl-CoA + Acetyl-CoA <=> CoA + 3-Oxododecanoyl-CoA (R04742, EC 2.3.1.16). Catalysed by acetyl-CoA acyltransferase: fadA.
Step 13: Decanoyl-CoA => trans-Dec-2-enoyl-CoA. Decanoyl-CoA + FAD <=> trans-Dec-2-enoyl-CoA + FADH2 (R04754, EC 1.3.8.7). Catalysed by acyl-CoA dehydrogenase: BFG52_08675.
Step 14: trans-Dec-2-enoyl-CoA <=> (S)-Hydroxydecanoyl-CoA. (S)-Hydroxydecanoyl-CoA <=> trans-Dec-2-enoyl-CoA + H2O (R04744, EC 4.2.1.17). Catalysed by enoyl-CoA hydratase: BFG52_06520; 3-hydroxyacyl-CoA dehydrogenase / enoyl-CoA hydratase / 3-hydroxybutyryl-CoA epimerase / enoyl-CoA isomerase: BFG52_14970.
Step 15: (S)-Hydroxydecanoyl-CoA <=> 3-Oxodecanoyl-CoA. Reaction R04743. No gene is listed for this step.
Step 16: 3-Oxodecanoyl-CoA <=> Octanoyl-CoA + Acetyl-CoA. Octanoyl-CoA + Acetyl-CoA <=> CoA + 3-Oxodecanoyl-CoA (R03778, EC 2.3.1.16). Catalysed by acetyl-CoA acyltransferase: fadA.
Step 17: Octanoyl-CoA => trans-Oct-2-enoyl-CoA. Octanoyl-CoA + FAD <=> trans-Oct-2-enoyl-CoA + FADH2 (R03777, EC 1.3.8.7). Catalysed by acyl-CoA dehydrogenase: BFG52_08675.
Step 18: trans-Oct-2-enoyl-CoA <=> (S)-3-Hydroxyoctanoyl-CoA. (S)-3-Hydroxyoctanoyl-CoA <=> trans-Oct-2-enoyl-CoA + H2O (R04746, EC 4.2.1.17). Catalysed by enoyl-CoA hydratase: BFG52_06520; 3-hydroxyacyl-CoA dehydrogenase / enoyl-CoA hydratase / 3-hydroxybutyryl-CoA epimerase / enoyl-CoA isomerase: BFG52_14970.
Step 19: (S)-3-Hydroxyoctanoyl-CoA <=> 3-Oxooctanoyl-CoA. (S)-3-Hydroxyoctanoyl-CoA + NAD+ <=> 3-Oxooctanoyl-CoA + NADH + H+ (R04745, EC 1.1.1.35). Catalysed by 3-hydroxyacyl-CoA dehydrogenase / enoyl-CoA hydratase / 3-hydroxybutyryl-CoA epimerase / enoyl-CoA isomerase: BFG52_14970.
Step 20: 3-Oxooctanoyl-CoA <=> Hexanoyl-CoA + Acetyl-CoA. Hexanoyl-CoA + Acetyl-CoA <=> CoA + 3-Oxooctanoyl-CoA (R04747, EC 2.3.1.16). Catalysed by acetyl-CoA acyltransferase: fadA.
Step 21: Hexanoyl-CoA => trans-Hex-2-enoyl-CoA. Hexanoyl-CoA + FAD <=> trans-Hex-2-enoyl-CoA + FADH2 (R04751, EC 1.3.8.1, 1.3.8.7). Catalysed by butyryl-CoA dehydrogenase: BFG52_06515; acyl-CoA dehydrogenase: BFG52_08675.
Step 22: trans-Hex-2-enoyl-CoA <=> (S)-Hydroxyhexanoyl-CoA. (S)-Hydroxyhexanoyl-CoA <=> trans-Hex-2-enoyl-CoA + H2O (R04749, EC 4.2.1.17). Catalysed by enoyl-CoA hydratase: BFG52_06520; 3-hydroxyacyl-CoA dehydrogenase / enoyl-CoA hydratase / 3-hydroxybutyryl-CoA epimerase / enoyl-CoA isomerase: BFG52_14970.
Step 23: (S)-Hydroxyhexanoyl-CoA <=> 3-Oxohexanoyl-CoA. (S)-Hydroxyhexanoyl-CoA + NAD+ <=> 3-Oxohexanoyl-CoA + NADH + H+ (R04748, EC 1.1.1.35). Catalysed by 3-hydroxyacyl-CoA dehydrogenase / enoyl-CoA hydratase / 3-hydroxybutyryl-CoA epimerase / enoyl-CoA isomerase: BFG52_14970.
Step 24: 3-Oxohexanoyl-CoA <=> Butanoyl-CoA + Acetyl-CoA. Acetyl-CoA + Butanoyl-CoA <=> CoA + 3-Oxohexanoyl-CoA (R01177, EC 2.3.1.16, 2.3.1.9). Catalysed by acetyl-CoA C-acetyltransferase: BFG52_03410, BFG52_05255, BFG52_06315; acetyl-CoA acyltransferase: fadA.
Step 25: Butanoyl-CoA => Crotonoyl-CoA. Butanoyl-CoA + FAD <=> FADH2 + Crotonoyl-CoA (R01175, EC 1.3.8.1, 1.3.8.7). Catalysed by butyryl-CoA dehydrogenase: BFG52_06515; acyl-CoA dehydrogenase: BFG52_08675.
Step 26: Crotonoyl-CoA <=> (S)-3-Hydroxybutanoyl-CoA. (S)-3-Hydroxybutanoyl-CoA <=> Crotonoyl-CoA + H2O (R03026, EC 4.2.1.17). Catalysed by enoyl-CoA hydratase: BFG52_06520; 3-hydroxyacyl-CoA dehydrogenase / enoyl-CoA hydratase / 3-hydroxybutyryl-CoA epimerase / enoyl-CoA isomerase: BFG52_14970.
Step 27: (S)-3-Hydroxybutanoyl-CoA <=> Acetoacetyl-CoA. (S)-3-Hydroxybutanoyl-CoA + NAD+ <=> Acetoacetyl-CoA + NADH + H+ (R01975, EC 1.1.1.35). Catalysed by 3-hydroxyacyl-CoA dehydrogenase / enoyl-CoA hydratase / 3-hydroxybutyryl-CoA epimerase / enoyl-CoA isomerase: BFG52_14970.
Step 28: Acetoacetyl-CoA <=> Acetyl-CoA. 2 Acetyl-CoA <=> CoA + Acetoacetyl-CoA (R00238, EC 2.3.1.16, 2.3.1.9). Catalysed by acetyl-CoA C-acetyltransferase: BFG52_03410, BFG52_05255, BFG52_06315; acetyl-CoA acyltransferase: fadA.

Further reactions:
  Hexadecanoic acid <=> Palmitoyl-CoA. ATP + Hexadecanoic acid + CoA <=> AMP + Palmitoyl-CoA + Diphosphate (R01280, EC 6.2.1.3). Catalysed by long-chain-fatty-acid---CoA ligase: BFG52_15915.
  (S)-3-Hydroxybutanoyl-CoA <=> (R)-3-Hydroxybutanoyl-CoA (R03276, EC 5.1.2.3). Catalysed by 3-hydroxyacyl-CoA dehydrogenase / enoyl-CoA hydratase / 3-hydroxybutyryl-CoA epimerase / enoyl-CoA isomerase: BFG52_14970.
  Glutaryl-CoA => Crotonoyl-CoA. Glutaryl-CoA + FAD <=> FADH2 + Crotonoyl-CoA + CO2 (R02487, EC 1.3.8.6). Catalysed by glutaryl-CoA dehydrogenase: BFG52_10575.
  cis,cis-3,6-Dodecadienoyl-CoA <=> trans,cis-Lauro-2,6-dienoyl-CoA (R04756, EC 5.3.3.8). Catalysed by 3-hydroxyacyl-CoA dehydrogenase / enoyl-CoA hydratase / 3-hydroxybutyryl-CoA epimerase / enoyl-CoA isomerase: BFG52_14970.
  Primary alcohol <=> Aldehyde. Primary alcohol + NAD+ <=> Aldehyde + NADH + H+ (R00623, EC 1.1.1.1). Catalysed by S-(hydroxymethyl)glutathione dehydrogenase / alcohol dehydrogenase: BFG52_15510; alcohol dehydrogenase, propanol-preferring: BFG52_14945.
  Oxidized rubredoxin => Reduced rubredoxin. 2 Reduced rubredoxin + NAD+ + H+ <=> 2 Oxidized rubredoxin + NADH (R02000, EC 1.18.1.1, 1.18.1.3). Catalysed by 3-phenylpropionate/trans-cinnamate dioxygenase ferredoxin reductase component: BFG52_11200; rubredoxin---NAD+ reductase: BFG52_04590.

This pathway is Fatty acid degradation - Acinetobacter larvae.
KEGG pathway ala00071
Class: Metabolism > Lipid metabolism

Modules complete in this genome:
  beta-Oxidation, acyl-CoA synthesis (M00086)
  beta-Oxidation (M00087)
